MapMan bin: Cell wall organisation > cell wall proteins > hydroxyproline-rich glycoprotein activities > extensin activities > extensin glycosylation
Species: Digitaria exilis
Database: MapMan bin assignment (PLAZA 5.0)
Identifier: 21.4.1.3.3
Parent bin: Cell wall organisation > cell wall proteins > hydroxyproline-rich glycoprotein activities > extensin activities
Child terms with annotated genes: Cell wall organisation > cell wall proteins > hydroxyproline-rich glycoprotein activities > extensin activities > extensin glycosylation > extensin serine O-alpha-galactosyltransferase (2); Cell wall organisation > cell wall proteins > hydroxyproline-rich glycoprotein activities > extensin activities > extensin glycosylation > extensin beta-1,2-arabinosyltransferase (4); Cell wall organisation > cell wall proteins > hydroxyproline-rich glycoprotein activities > extensin activities > extensin glycosylation > extensin beta-1,3-arabinofuranosyltransferase (XEG113) (2)

Cell wall organisation > cell wall proteins > hydroxyproline-rich glycoprotein activities > extensin activities > extensin glycosylation > extensin serine O-alpha-galactosyltransferase (2):
Dexi5B01G0035860, Dexi5A01G0035890

Cell wall organisation > cell wall proteins > hydroxyproline-rich glycoprotein activities > extensin activities > extensin glycosylation > extensin beta-1,2-arabinosyltransferase (4):
Dexi2A01G0031680 Dexi2B01G0030570 Dexi9A01G0031480 Dexi9B01G0030330

Cell wall organisation > cell wall proteins > hydroxyproline-rich glycoprotein activities > extensin activities > extensin glycosylation > extensin beta-1,3-arabinofuranosyltransferase (XEG113) (2):
Dexi9B01G0016840, Dexi9A01G0017160
